Herpes simplex virus 1 infection - Dromaius novaehollandiae (emu)
KEGG pathway dne05168
Organism: Dromaius novaehollandiae (emu) (Eukaryotes > Animals > Birds > Palaeognathae)
The steps and any description are KEGG's general ones. This genome's genes are matched to them by orthology.
Class: Human Diseases > Infectious disease: viral

Interactions and regulation (reference wiring, genes placed by orthology):
* Key: -> activation, -| inhibition, => induced expression, =| repressed expression, --- binding, -+- dissociation, ..> indirect effect, -/- lost interaction, ... state change.
* TNFRSF14 -> TRAF2/TRAF5
* TRAF2/TRAF5 ..> CHUK/IKBKB (phosphorylation)
* CHUK/IKBKB phosphorylates NFKBIA
* ITGB3 -> SRC
* SRC -> SYK
* SYK -> CARD9
* TLR2/112985951 [TLR2] -> MYD88
* MYD88 -> the complex of IRAK4 + TRAF6/112983104 [TRAF6]
* the complex of IRAK4 + TRAF6/112983104 [TRAF6] -> CHUK; the complex of TAB1/TAB2 + MAP3K7
* the complex of TAB1/TAB2 + MAP3K7 -> CHUK/IKBKB
* CHUK -> IRF7
* NFKB1 => BIRC2; NFKB1
* C3 --- C5
* TLR3 -> TICAM1
* TICAM1 -> the complex of IRAK4 + TRAF6/112983104 [TRAF6]
* NFKB1 => IL1B; IL6; IL12A/IL12B
* RIGI -> MAVS
* MAVS -> the complex of IRAK4 + TRAF6/112983104 [TRAF6]; TRAF3
* TRAF3 -> the complex of IKBKE + TBK1
* the complex of IKBKE + TBK1 -> IRF7 (phosphorylation)
* IFIH1 -> MAVS
* CGAS -> Cyclic GMP-AMP
* Cyclic GMP-AMP -> STING1
* STING1 --- TBK1
* TBK1 -> IRF7
* EIF2AK2 phosphorylates EIF2S1
* PPP1CA/PPP1CC/PPP1CB -| EIF2S1 (dephosphorylation)
* 2-5A -> RNASEL
* IFNG -> IFNGR1/IFNGR2
* IFNGR1/IFNGR2 --- JAK1/JAK2
* JAK1/JAK2 -> STAT1 (phosphorylation)
* STAT1 => EIF2AK2
* IFNAR1/IFNAR2 --- JAK1/TYK2
* JAK1/TYK2 -> STAT1/STAT2 (phosphorylation)
* STAT1/STAT2 => EIF2AK2
* SOCS3 -| JAK1/TYK2
* the complex of PDIA3 + CALR3 --- 112982161 [MHC1]
* 112982161 [MHC1] --- B2M
* SRPK1 -> SRSF1 group (SRSF1, SRSF2, SRSF3, SRSF5, SRSF4, SRSF6, SRSF7, 112980629 [SRSF4_5_6]) (phosphorylation)
* SRSF1 group -/- NXF1
* PIK3CD group (PIK3CD, PIK3CB, PIK3CA, PIK3R3, PIK3R2, PIK3R1) -> Phosphatidylinositol-3,4,5-trisphosphate
* Phosphatidylinositol-3,4,5-trisphosphate -> AKT3/AKT1/AKT2
* AKT3/AKT1/AKT2 -| the complex of TSC1 + TSC2
* the complex of TSC1 + TSC2 -| RHEB
* RHEB -> MTOR
* MTOR -| EIF4EBP1
* FASLG -> FAS
* FAS -> FADD
* FADD -> CASP8/112988375 [CASP8]
* CASP8/112988375 [CASP8] -> CASP3; BID
* BID -> BAK1
* BAK1 -> 112985311 [CYC]
* 112985311 [CYC] -> CASP9
* CASP9 -> CASP3
* TNFRSF1A -> TRADD (indirect effect)
* TRADD -> FADD
* BCL2 -| BAK1
* APAF1 -> CASP9

Genes:
* PIK3CD (112980554): phosphatidylinositol 4,5-bisphosphate 3-kinase catalytic subunit delta isoform [K00922; EC 2.7.1.153]
* PIK3CB (112988892): phosphatidylinositol 4,5-bisphosphate 3-kinase catalytic subunit beta isoform [K00922; EC 2.7.1.153]
* PIK3CA (112991204): phosphatidylinositol 4,5-bisphosphate 3-kinase catalytic subunit alpha isoform [K00922; EC 2.7.1.153]
* RNASEL (112983748): ribonuclease L [K01165]
* APAF1 (112997264): apoptotic protease-activating factor [K02084]
* BCL2 (112992509): apoptosis regulator Bcl-2 isoform X1 [K02161]
* CASP3 (112986139): caspase-3 [K02187; EC 3.4.22.56]
* FADD (112979977): FAS-associated death domain protein [K02373]
* NFKB1 (112988445): nuclear factor NF-kappa-B p105 subunit isoform X1 [K02580]
* PIK3R3 (112985410): phosphatidylinositol 3-kinase regulatory subunit gamma isoform X1 [K02649]
* PIK3R2 (112986570): phosphatidylinositol 3-kinase regulatory subunit beta [K02649]
* PIK3R1 (112987101): phosphatidylinositol 3-kinase regulatory subunit alpha isoform X1 [K02649]
* TNFRSF1A (112985092): tumor necrosis factor receptor superfamily member 1A-like [K03158]
* TRADD (112984292): tumor necrosis factor receptor type 1-associated DEATH domain protein [K03171]
* TRAF2 (112986768): TNF receptor-associated factor 2 isoform X1 [K03173; EC 2.3.2.27]
* TRAF3 (112989906): TNF receptor-associated factor 3 [K03174]
* TRAF6 (112981786): TNF receptor-associated factor 6-like [K03175; EC 2.3.2.27]
* 112983104: TNF receptor-associated factor 6-like [K03175; EC 2.3.2.27]
* EIF2S1 (112980677): eukaryotic translation initiation factor 2 subunit 1 [K03237]
* EIF2B1 (112991808): translation initiation factor eIF-2B subunit alpha [K03239]
* EIF2B5 (112980163): translation initiation factor eIF-2B subunit epsilon [K03240]
* EIF2B3 (112985620): translation initiation factor eIF-2B subunit gamma [K03241]
* EIF2B4 (112992622): translation initiation factor eIF-2B subunit delta [K03680]
* EIF2B2 (112995397): translation initiation factor eIF-2B subunit beta [K03754]
* C3 (112994401): complement C3 [K03990]
* C5 (112979921): complement C5 isoform X1 [K03994]
* FASLG (112997421): tumor necrosis factor ligand superfamily member 6 [K04389]
* FAS (112979760): tumor necrosis factor receptor superfamily member 6 isoform X1 [K04390]
* CASP8 (112988234): caspase-8 [K04398; EC 3.4.22.61]
* 112988375: caspase-8-like isoform X1 [K04398; EC 3.4.22.61]
* CASP9 (112988470): caspase-9 [K04399; EC 3.4.22.62]
* TAB1 (112984180): TAK1-binding protein 1 [K04403]
* TAB2 (112983277): TAK1-binding protein 2 [K04404]
* MAP3K7 (112979338): mitogen-activated protein kinase kinase kinase 7 isoform X1 [K04427; EC 2.7.11.25]
* JAK2 (112981649): tyrosine-protein kinase JAK2 isoform X1 [K04447; EC 2.7.10.2]
* AKT3 (112984603): RAC-gamma serine/threonine-protein kinase isoform X1 [K04456; EC 2.7.11.1]
* AKT1 (112990648): RAC-alpha serine/threonine-protein kinase [K04456; EC 2.7.11.1]
* AKT2 (112995207): RAC-beta serine/threonine-protein kinase [K04456; EC 2.7.11.1]
* CHUK (112981613): inhibitor of nuclear factor kappa-B kinase subunit alpha-like [K04467; EC 2.7.11.10]
* IL1B (112994425): interleukin 1 beta [K04519]
* BCL2L1 (112987241): bcl-2-like protein 1 [K04570]
* IFNG (112983337): interferon gamma [K04687]
* SOCS3 (112991621): suppressor of cytokine signaling 3 [K04696]
* BID (112993393): BH3 interacting domain death agonist [K04726]
* MYD88 (112981549): myeloid differentiation primary response protein MyD88 [K04729]
* IRAK4 (112993775): interleukin-1 receptor-associated kinase 4 isoform X1 [K04733; EC 2.7.11.1]
* NFKBIA (112980324): NF-kappa-B inhibitor alpha [K04734]
* IFNAR1 (112988225): interferon receptor 1 [K05130]
* IFNAR2 (112988223): interferon receptor 2 [K05131]
* IFNGR1 (112995205): interferon gamma receptor 1 [K05132]
* IFNGR2 (112988215): interferon gamma receptor 2 [K05133]
* TNFRSF14 (112981146): tumor necrosis factor receptor superfamily member 14 [K05152]
* TLR3 (112986125): toll-like receptor 3 [K05401]
* IL6 (112986051): interleukin 6 [K05405]
* IL12A (112981307): interleukin 12A [K05406]
* TBK1 (112978730): serine/threonine-protein kinase TBK1 isoform X1 [K05410; EC 2.7.11.10]
* IL12B (112994363): interleukin 12B [K05425]
* SRC (112979094): proto-oncogene tyrosine-protein kinase Src isoform X1 [K05704; EC 2.7.10.2]
* TICAM1 (112986557): toll-like receptor adapter molecule 1 [K05842]
* SYK (112978814): tyrosine-protein kinase SYK isoform X1 [K05855; EC 2.7.10.2]
* NECTIN1 (112988013): nectin-1-like [K06081]
* PPP1CA (112988649): serine/threonine-protein phosphatase PP1-alpha catalytic subunit [K06269; EC 3.1.3.16]
* PPP1CC (112991779): serine/threonine-protein phosphatase PP1-gamma catalytic subunit [K06269; EC 3.1.3.16]
* PPP1CB (112995931): serine/threonine-protein phosphatase PP1-beta catalytic subunit [K06269; EC 3.1.3.16]
* ITGB3 (112982807): integrin beta-3 [K06493]
* CD74 (112996918): HLA class II histocompatibility antigen gamma chain isoform X1 [K06505]
* NECTIN2 (112987703): nectin-2-like [K06531]
* 112982161: class I histocompatibility antigen, F10 alpha chain-like [K06751]
* MTOR (112980549): serine/threonine-protein kinase mTOR isoform X1 [K07203; EC 2.7.11.1]
* EIF4EBP1 (112991595): eukaryotic translation initiation factor 4E-binding protein 1 [K07205]
* TSC1 (112984141): hamartin isoform X1 [K07206]
* TSC2 (112985370): tuberin isoform X1 [K07207]
* RHEB (112981330): GTP-binding protein Rheb isoform X1 [K07208]
* IKBKB (112990458): inhibitor of nuclear factor kappa-B kinase subunit beta [K07209; EC 2.7.11.10]
* IKBKE (112990380): inhibitor of nuclear factor kappa-B kinase subunit epsilon isoform X1 [K07211; EC 2.7.11.10]
* 112983482: tyrosine-protein phosphatase non-receptor type 11-like [K07293; EC 3.1.3.48]
* PTPN11 (112991774): tyrosine-protein phosphatase non-receptor type 11 [K07293; EC 3.1.3.48]
* B2M (112992849): beta-2-microglobulin [K08055]
* PDIA3 (112995963): protein disulfide-isomerase A3 [K08056; EC 5.3.4.1]
* CALR3 (112986596): calreticulin-3 [K08057]
* 112985311: cytochrome c [K08738]
* POU2F1 (112979265): POU domain, class 2, transcription factor 1 [K09364]
* POU2F3 (112988004): LOW QUALITY PROTEIN: POU domain, class 2, transcription factor 3 [K09364]
* IRF7 (112987949): interferon regulatory factor 7 [K09447]
* TRAF5 (112989856): TNF receptor-associated factor 5 [K09849]
* 112992639: protein PML-like isoform X1 [K10054; EC 2.3.2.-]
* 112985951: toll-like receptor 2 type-2 [K10159]
* TLR2 (112985953): toll-like receptor 2 [K10159]
* JAK1 (112990090): tyrosine-protein kinase JAK1 isoform X1 [K11217; EC 2.7.10.2]
* TYK2 (112995676): non-receptor tyrosine-protein kinase TYK2 [K11219; EC 2.7.10.2]
* STAT1 (112982588): signal transducer and activator of transcription 1-alpha/beta isoform X1 [K11220]
* STAT2 (112996983): signal transducer and activator of transcription 2 [K11221]
* RIGI (112983411): probable ATP-dependent RNA helicase DDX58 [K12646; EC 5.6.2.6]
* IFIH1 (112979912): interferon-induced helicase C domain-containing protein 1 [K12647; EC 5.6.2.6]
* MAVS (112996370): mitochondrial antiviral-signaling protein [K12648]
* STING1 (112986299): stimulator of interferon genes protein [K12654]
* CARD9 (112979945): caspase recruitment domain-containing protein 9 [K12794]
* SRSF1 (112987343): serine/arginine-rich splicing factor 1 [K12890]
* SRSF2 (112985347): serine/arginine-rich splicing factor 2/8 [K12891]
* SRSF3 (112990270): serine/arginine-rich splicing factor 3 [K12892]
* 112980629: serine/arginine-rich splicing factor 4/5/6 [K12893]
* SRSF5 (112980668): serine/arginine-rich splicing factor 4/5/6 [K12893]
* SRSF4 (112981213): serine/arginine-rich splicing factor 4/5/6 [K12893]
* SRSF6 (112983168): serine/arginine-rich splicing factor 4/5/6 [K12893]
* SRSF7 (112989332): serine/arginine-rich splicing factor 7 [K12896]
* BAK1 (112990245): Bcl-2 homologous antagonist/killer [K14021]
* NXF1 (112996197): nuclear RNA export factor 1 [K14284]
* SRPK1 (112990249): SRSF protein kinase 1 [K15409; EC 2.7.11.1]
* BIRC2 (112988747): baculoviral IAP repeat-containing protein 2 [K16060]
* EIF2AK2 (112984624): interferon-induced, double-stranded RNA-activated protein kinase isoform X1 [K16195; EC 2.7.11.1]
* CGAS (112984436): cyclic GMP-AMP synthase [K17834; EC 2.7.7.86]
* HCFC2 (112993933): host cell factor 2 [K27390]
